A KEGG organism pathway
Organism: Peribacillus muralis (Prokaryotes > Bacteria > Bacilli > Peribacillus)
Derived from the reference map by orthology, which does not show that the pathway is active here.

## Reactions
  L-Tyrosine <=> 3-(4-Hydroxyphenyl)pyruvate. L-Tyrosine + 2-Oxoglutarate <=> 3-(4-Hydroxyphenyl)pyruvate + L-Glutamate (R00734, EC 2.6.1.1, 2.6.1.9). Catalysed by aspartate aminotransferase: ABE28_014110; histidinol-phosphate aminotransferase: ABE28_005400, ABE28_014240.
  Prephenate => 3-(4-Hydroxyphenyl)pyruvate. Prephenate + NAD+ <=> 3-(4-Hydroxyphenyl)pyruvate + CO2 + NADH + H+ (R01728, EC 1.3.1.12). Catalysed by prephenate dehydrogenase: ABE28_014235.

The pathway described above: Novobiocin biosynthesis - Peribacillus muralis
KEGG pathway bmur00401
Class: Metabolism > Biosynthesis of other secondary metabolites
